A KEGG organism pathway
Organism: Tardiphaga sp. 709 (Prokaryotes > Bacteria > Alphaproteobacteria > Tardiphaga)
Projected from a reference pathway through KEGG orthologs, so not all of it need apply to this organism.
Only part of this genome's gene assignments is listed here.

## Reactions
* Homogentisate => 4-Maleylacetoacetate. Homogentisate + Oxygen <=> 4-Maleylacetoacetate (R02519, EC 1.13.11.5). Catalysed by homogentisate 1,2-dioxygenase: hmgA (RSO67_19605).
* 4-Maleylacetoacetate <=> 4-Fumarylacetoacetate (R03181, EC 5.2.1.2). Catalysed by maleylacetoacetate isomerase: maiA (RSO67_18825).
* Acrylonitrile => Acrylamide. Acrylamide <=> Acrylonitrile + H2O (R05379, EC 4.2.1.84). Catalysed by nitrile hydratase subunit alpha: nthA (RSO67_01465); nitrile hydratase subunit beta: nthB (RSO67_01470), nthB (RSO67_11390).
* Acrylamide => Acrylic acid. Acrylic acid + Ammonia <=> Acrylamide + H2O (R05551, EC 3.5.1.4). Catalysed by amidase: RSO67_01230, RSO67_22075.
* 3-Vinylcatechol => 2-Hydroxy-6-oxoocta-2,4,7-trienoate. 3-Vinylcatechol + Oxygen <=> 2-Hydroxy-6-oxoocta-2,4,7-trienoate (R05404, EC 1.13.11.2). Catalysed by catechol 2,3-dioxygenase: RSO67_24260.
* Phenylacetonitrile => 2-Phenylacetamide. Phenylacetonitrile + H2O <=> 2-Phenylacetamide (R07854, EC 4.2.1.84). Catalysed by nitrile hydratase subunit alpha: nthA; nitrile hydratase subunit beta: nthB.
* 2-Phenylacetamide => Phenylacetic acid. 2-Phenylacetamide + H2O <=> Phenylacetic acid + Ammonia (R02540, EC 3.5.1.4). Catalysed by amidase: RSO67_01230, RSO67_22075.
* Phenylacetonitrile => Phenylacetic acid. Phenylacetonitrile + 2 H2O <=> Phenylacetic acid + Ammonia (R07855, EC 3.5.5.1). Catalysed by nitrilase: RSO67_11620, RSO67_19340.

The pathway described above: Styrene degradation - Tardiphaga sp. 709
KEGG pathway tard00643
Class: Metabolism > Xenobiotics biodegradation and metabolism
